# Vitamin B6 metabolism - Zhongshania aliphaticivorans
KEGG pathway zal00750
Organism: Zhongshania aliphaticivorans (Prokaryotes > Bacteria > other Gammaproteobacteria > Zhongshania)
Derived from the reference map by orthology, which does not show that the pathway is active here.
Only part of this genome's gene assignments is listed here.
Class: Metabolism > Metabolism of cofactors and vitamins

## Pyridoxal phosphate biosynthesis, erythrose-4P => pyridoxal-P (module M00124, complete in this genome)
1. D-Erythrose 4-phosphate <=> 4-Phospho-D-erythronate. D-Erythrose 4-phosphate + NAD+ + H2O <=> 4-Phospho-D-erythronate + NADH + H+ (R01825, EC 1.2.1.72). Catalysed by D-erythrose 4-phosphate dehydrogenase: gapA (AZF00_01340).
2. 4-Phospho-D-erythronate <=> 2-Oxo-3-hydroxy-4-phosphobutanoate. 4-Phospho-D-erythronate + NAD+ <=> 2-Oxo-3-hydroxy-4-phosphobutanoate + NADH + H+ (R04210, EC 1.1.1.290). Catalysed by erythronate-4-phosphate dehydrogenase: AZF00_09700.
3. 2-Oxo-3-hydroxy-4-phosphobutanoate <=> O-Phospho-4-hydroxy-L-threonine. O-Phospho-4-hydroxy-L-threonine + 2-Oxoglutarate <=> 2-Oxo-3-hydroxy-4-phosphobutanoate + L-Glutamate (R05085, EC 2.6.1.52). Catalysed by phosphoserine aminotransferase: AZF00_06525.
4. O-Phospho-4-hydroxy-L-threonine => 2-Amino-3-oxo-4-phosphonooxybutyrate. O-Phospho-4-hydroxy-L-threonine + NAD+ <=> 2-Amino-3-oxo-4-phosphonooxybutyrate + NADH + H+ (R05681, EC 1.1.1.262). Catalysed by 4-hydroxythreonine-4-phosphate dehydrogenase: pdxA (AZF00_13695).
5. 2-Amino-3-oxo-4-phosphonooxybutyrate => 3-Amino-2-oxopropyl phosphate. 2-Amino-3-oxo-4-phosphonooxybutyrate <=> 3-Amino-2-oxopropyl phosphate + CO2 (R07406, EC 1.1.1.262). Catalysed by 4-hydroxythreonine-4-phosphate dehydrogenase: pdxA.
6. 3-Amino-2-oxopropyl phosphate => Pyridoxine phosphate. 3-Amino-2-oxopropyl phosphate + 1-Deoxy-D-xylulose 5-phosphate <=> Pyridoxine phosphate + Orthophosphate + 2 H2O (R05838, EC 2.6.99.2). Catalysed by pyridoxine 5-phosphate synthase: AZF00_10045.
7. Pyridoxine phosphate => Pyridoxal phosphate. Pyridoxine phosphate + Oxygen <=> Hydrogen peroxide + Pyridoxal phosphate (R00278, EC 1.4.3.5). Catalysed by pyridoxamine 5'-phosphate oxidase: AZF00_00725.

## Further reactions
  O-Phospho-4-hydroxy-L-threonine => 4-Hydroxy-L-threonine. O-Phospho-4-hydroxy-L-threonine + H2O <=> 4-Hydroxy-L-threonine + Orthophosphate (R05086, EC 4.2.3.1). Catalysed by threonine synthase: AZF00_10290.
  Pyridoxine <=> Pyridoxal. Pyridoxine + Oxygen <=> Pyridoxal + Hydrogen peroxide (R01711, EC 1.4.3.5). Catalysed by pyridoxamine 5'-phosphate oxidase: AZF00_00725.
  Pyridoxamine phosphate => Pyridoxal phosphate. Pyridoxamine phosphate + H2O + Oxygen <=> Pyridoxal phosphate + Ammonia + Hydrogen peroxide (R00277, EC 1.4.3.5). Catalysed by pyridoxamine 5'-phosphate oxidase: AZF00_00725.
  Pyridoxamine <=> Pyridoxal. Pyridoxamine + H2O + Oxygen <=> Pyridoxal + Ammonia + Hydrogen peroxide (R01710, EC 1.4.3.5). Catalysed by pyridoxamine 5'-phosphate oxidase: AZF00_00725.

## Modules complete in this genome
  Pyridoxal phosphate biosynthesis, erythrose-4P => pyridoxal-P (M00124)
